Menaquinone biosynthesis in Brevundimonas viscosa

Class: Quinol/quinone metabolism. Proteins placed by automatic annotation (unreviewed entries).

Sub-pathway: menaquinol from 1,4-dihydroxy-2-naphthoate
Step 2 of 2: demethylmenaquinone methyltransferase (EC 2.1.1.163); 2-methoxy-6-polyprenyl-1,4-benzoquinol methylase (EC 2.1.1.201). Genes: ubiE (SAMN05192570_0795, A0A1I6P3J2)
  a 2-demethylmenaquinol + S-adenosyl-L-methionine = a menaquinol + S-adenosyl-L-homocysteine + H(+) [RHEA:42640]
  a 2-methoxy-6-(all-trans-polyprenyl)benzene-1,4-diol + S-adenosyl-L-methionine = a 5-methoxy-2-methyl-3-(all-trans-polyprenyl)benzene-1,4-diol + S-adenosyl-L-homocysteine + H(+) [RHEA:28286]
